Pathway: Arginine and proline metabolism - Nicoliella spurrieriana
KEGG pathway lbe00330
Organism: Nicoliella spurrieriana (Prokaryotes > Bacteria > Bacilli > Nicoliella)
Genes are placed on KEGG's reference pathway by orthology. The organism may not use every step.
Class: Metabolism > Amino acid metabolism

[Proline biosynthesis, glutamate => proline (module M00015, complete in this genome)]
1) L-Glutamate => L-Glutamyl 5-phosphate. ATP + L-Glutamate <=> ADP + L-Glutamyl 5-phosphate (R00239, EC 2.7.2.11). Catalysed by glutamate 5-kinase: proB (MOO44_05190).
2) L-Glutamyl 5-phosphate => L-Glutamate 5-semialdehyde. L-Glutamate 5-semialdehyde + Orthophosphate + NADP+ <=> L-Glutamyl 5-phosphate + NADPH + H+ (R03313, EC 1.2.1.41). Catalysed by glutamate-5-semialdehyde dehydrogenase: MOO44_05185.
3) L-Glutamate 5-semialdehyde <=> (S)-1-Pyrroline-5-carboxylate. L-Glutamate 5-semialdehyde <=> (S)-1-Pyrroline-5-carboxylate + H2O (R03314). Non-enzymatic.
4) (S)-1-Pyrroline-5-carboxylate <=> L-Proline. L-Proline + NADP+ <=> (S)-1-Pyrroline-5-carboxylate + NADPH + H+ (R01251, EC 1.5.1.2). Catalysed by pyrroline-5-carboxylate reductase: proC (MOO44_00460).

[Further reactions]
  (S)-1-Pyrroline-5-carboxylate <=> L-Proline. L-Proline + NAD+ <=> (S)-1-Pyrroline-5-carboxylate + NADH + H+ (R01248, EC 1.5.1.2). Catalysed by pyrroline-5-carboxylate reductase: proC.
  L-1-Pyrroline-3-hydroxy-5-carboxylate => Hydroxyproline. Hydroxyproline + NAD+ <=> L-1-Pyrroline-3-hydroxy-5-carboxylate + NADH + H+ (R03291, EC 1.5.1.2). Catalysed by pyrroline-5-carboxylate reductase: proC.
  L-1-Pyrroline-3-hydroxy-5-carboxylate => Hydroxyproline. Hydroxyproline + NADP+ <=> L-1-Pyrroline-3-hydroxy-5-carboxylate + NADPH + H+ (R03293, EC 1.5.1.2). Catalysed by pyrroline-5-carboxylate reductase: proC.
  Peptide => L-Proline. Peptide + H2O <=> L-Proline + Peptide (R00135, EC 3.4.11.5). Catalysed by proline iminopeptidase: MOO44_05090.

[Modules complete in this genome]
  Proline biosynthesis, glutamate => proline (M00015)
